Methylglyoxal degradation in Massilia aurea

Class: Secondary metabolite metabolism. Proteins placed by automatic annotation (unreviewed entries).

Sub-pathway: (R)-lactate from methylglyoxal
Step 1 of 2: lactoylglutathione lyase (EC 4.4.1.5). Genes: NM04_01680 (A0A422QR10), HD842_003566 (A0A7W9X2P1)
  (R)-S-lactoylglutathione = methylglyoxal + glutathione [RHEA:19069]
Step 2 of 2: hydroxyacylglutathione hydrolase (EC 3.1.2.6). Genes: gloB (NM04_18350, A0A422QHB0), gloB (HD842_001118, A0A7W9WY72)
  an S-(2-hydroxyacyl)glutathione + H2O = a 2-hydroxy carboxylate + glutathione + H(+) [RHEA:21864]
